MapMan bin: External stimuli response > biotic stress > symbiont-associated response
Species: Arabidopsis thaliana
Database: MapMan bin assignment (Mercator4 X4, Ensembl Plants 39)
Identifier: 26.6.6
Parent bin: External stimuli response > biotic stress
Child terms with annotated genes: External stimuli response > biotic stress > symbiont-associated response > symbiosis signalling pathway (17)

External stimuli response > biotic stress > symbiont-associated response > symbiosis signalling pathway (17):
AT1G20640 AT1G64530 AT1G76350 AT2G17150 AT2G43500 AT3G13840 AT3G59580 AT4G08250 AT4G35270 AT4G38340 AT5G02940 AT5G43745 AT5G49960 LYK4 LYK5 NLP7 RAP2.11
